CDP-diacylglycerol biosynthesis in Leucothrix pacifica

Class: Phospholipid metabolism. Proteins placed by automatic annotation (unreviewed entries).

Sub-pathway: CDP-diacylglycerol from sn-glycerol 3-phosphate
Step 1 of 3: glycerol-3-phosphate 1-O-acyltransferase (EC 2.3.1.15). Genes: plsB (DKW60_21835, A0A317C279)
  sn-glycerol 3-phosphate + an acyl-CoA = a 1-acyl-sn-glycero-3-phosphate + CoA [RHEA:15325]
Step 3 of 3: phosphatidate cytidylyltransferase (EC 2.7.7.41). Genes: DKW60_19780 (A0A317C5N6)
  a 1,2-diacyl-sn-glycero-3-phosphate + CTP + H(+) = a CDP-1,2-diacyl-sn-glycerol + diphosphate [RHEA:16229]
